Organism: Gloeothece citriformis PCC 7424. Proteins placed by automatic annotation (unreviewed entries).

Sub-pathway: L-glutamate 5-semialdehyde from L-glutamate
Step 2 of 2: glutamate-5-semialdehyde dehydrogenase (EC 1.2.1.41). Genes: proA (PCC7424_3264, B7KDW5), proA (PCC7424_2590, B7KKN5)
  L-glutamate 5-semialdehyde + phosphate + NADP(+) = L-glutamyl 5-phosphate + NADPH + H(+) [RHEA:19541]

Sub-pathway: L-proline from L-glutamate 5-semialdehyde
Step 1 of 1: pyrroline-5-carboxylate reductase (EC 1.5.1.2). Genes: proC (PCC7424_0548, B7KDJ1)
  L-proline + NAD(+) = (S)-1-pyrroline-5-carboxylate + NADH + 2 H(+) [RHEA:14105]
  L-proline + NADP(+) = (S)-1-pyrroline-5-carboxylate + NADPH + 2 H(+) [RHEA:14109]

Pathway: L-proline biosynthesis (amino-acid biosynthesis) in Gloeothece citriformis PCC 7424.
